Glycine biosynthesis in Komagataeibacter rhaeticus

Class: Amino-acid biosynthesis. Proteins placed by automatic annotation (unreviewed entries).

Sub-pathway: glycine from L-serine
Step 1 of 1: glycine hydroxymethyltransferase (EC 2.1.2.1). Genes: glyA (GWK63_08695, A0A181CB37)
  (6R)-5,10-methylene-5,6,7,8-tetrahydrofolate + glycine + H2O = (6S)-5,6,7,8-tetrahydrofolate + L-serine [RHEA:15481]
